Organism: Desulfosporosinus hippei DSM 8344. Proteins placed by automatic annotation (unreviewed entries).

Sub-pathway: AMP from ADP
Step 1 of 1: adenylate kinase (EC 2.7.4.3). Genes: adk (SAMN05443529_11583, A0A1G8DN72)
  AMP + ATP = 2 ADP [RHEA:12973]

Sub-pathway: AMP from adenine
Step 1 of 1: adenine phosphoribosyltransferase (EC 2.4.2.7). Genes: apt (SAMN05443529_12252, A0A1G8GG70)
  AMP + diphosphate = 5-phospho-alpha-D-ribose 1-diphosphate + adenine [RHEA:16609]

Pathway: AMP biosynthesis via salvage pathway (purine metabolism) in Desulfosporosinus hippei DSM 8344.
